Isoprenoid biosynthesis in Sulfurihydrogenibium azorense Az-Fu1

Genome GCF_000021545.1 (Aquificota); 8 of 18 orthologous groups present.

- GpsA, Glycerol-3-phosphate dehydrogenase (COG0240; EC 1.1.1.94): SULAZ_RS00060 (WP_012675054.1, 328 aa)
  (1) sn-glycerol 3-phosphate + NAD(+) = dihydroxyacetone phosphate + NADH + H(+). (2) sn-glycerol 3-phosphate + NADP(+) = dihydroxyacetone phosphate + NADPH + H(+)
- Dxr, 1-deoxy-D-xylulose 5-phosphate reductoisomerase (COG0743; EC 1.1.1.267): SULAZ_RS00855 (WP_012673775.1, 375 aa)
  2-C-methyl-D-erythritol 4-phosphate + NADP(+) = 1-deoxy-D-xylulose 5-phosphate + NADPH + H(+)
- IspA, Geranylgeranyl pyrophosphate synthase (COG0142; EC 2.5.1.10): SULAZ_RS02710 (WP_012673445.1, 288 aa), SULAZ_RS06710 (WP_012674798.1, 317 aa)
  isopentenyl diphosphate + (2E)-geranyl diphosphate = (2E,6E)-farnesyl diphosphate + diphosphate
- IspD, 2-C-methyl-D-erythritol 4-phosphate cytidylyltransferase (COG1211; EC 2.7.7.60): SULAZ_RS00285 (WP_012674607.1, 216 aa)
  2-C-methyl-D-erythritol 4-phosphate + CTP + H(+) = 4-CDP-2-C-methyl-D-erythritol + diphosphate
- IspE, 4-diphosphocytidyl-2-C-methyl-D-erythritol 2-phosphate synthase (COG1947; EC 2.7.1.148): SULAZ_RS01055 (WP_012673829.1, 277 aa)
  4-CDP-2-C-methyl-D-erythritol + ATP = 4-CDP-2-C-methyl-D-erythritol 2-phosphate + ADP + H(+)
- IspF, 2-C-methyl-D-erythritol 2,4-cyclodiphosphate synthase (COG0245; EC 4.6.1.12): SULAZ_RS03025 (WP_012674335.1, 160 aa)
  4-CDP-2-C-methyl-D-erythritol 2-phosphate = 2-C-methyl-D-erythritol 2,4-cyclic diphosphate + CMP
- IspG, 4-hydroxy-3-methylbut-2-enyl diphosphate synthase IspG/GcpE (COG0821; EC 1.17.7.1;EC 1.17.7.3): SULAZ_RS06695 (WP_012674455.1, 353 aa)
  (2E)-4-hydroxy-3-methylbut-2-enyl diphosphate + 2 oxidized [2Fe-2S]-[ferredoxin] + H2O = 2-C-methyl-D-erythritol 2,4-cyclic diphosphate + 2 reduced [2Fe-2S]-[ferredoxin] + H(+); (2E)-4-hydroxy-3-methylbut-2-enyl diphosphate + oxidized [flavodoxin] + H2O + 2 H(+) = 2-C-methyl-D-erythritol 2,4-cyclic diphosphate + reduced [flavodoxin]
- IspH, 4-Hydroxy-3-methylbut-2-enyl diphosphate reductase IspH (COG0761; EC 1.17.7.4): SULAZ_RS01450 (WP_012673687.1, 287 aa)
  (1) isopentenyl diphosphate + 2 oxidized [2Fe-2S]-[ferredoxin] + H2O = (2E)-4-hydroxy-3-methylbut-2-enyl diphosphate + 2 reduced [2Fe-2S]-[ferredoxin] + 2 H(+). (2) dimethylallyl diphosphate + 2 oxidized [2Fe-2S]-[ferredoxin] + H2O = (2E)-4-hydroxy-3-methylbut-2-enyl diphosphate + 2 reduced [2Fe-2S]-[ferredoxin] + 2 H(+)
Not found in this genome: GlpA (COG0578), DAK1 (COG2376), GldA (COG0371), PksG (COG3425), HMG1 (COG1257), ERG12 (COG1577), ERG8 (COG3890), MVD1 (COG3407), Idi (COG1443), LldD (COG1304)
